Organism: Rhodopirellula europaea 6C. Proteins placed by automatic annotation (unreviewed entries).

Sub-pathway: glycerone phosphate from L-rhamnose
Step 1 of 3: L-rhamnose isomerase (EC 5.3.1.14). Genes: rhaA (RE6C_04131, M2AYU9)
  L-rhamnopyranose = L-rhamnulose [RHEA:23160]

Pathway: L-rhamnose degradation (carbohydrate degradation) in Rhodopirellula europaea 6C.
